# LOC103846737 targets (part 2 of 2)

Organism: Brassica rapa
Source: PlantRegMap

Genes with the motif in their promoter, continued:
LOC103851886 LOC103851929 LOC103851941 LOC103851955 LOC103851966 LOC103852039 LOC103852117 LOC103852130 LOC103852131 LOC103852156 LOC103852159 LOC103852175 LOC103852211 LOC103852214 LOC103852227 LOC103852240 LOC103852244 LOC103852251 LOC103852316 LOC103852343 LOC103852348 LOC103852355 LOC103852395 LOC103852404 LOC103852421
LOC103852435 LOC103852464 LOC103852516 LOC103852554 LOC103852563 LOC103852599 LOC103852637 LOC103852669 LOC103852674 LOC103852698 LOC103852710 LOC103852754 LOC103852802 LOC103852807 LOC103852811 LOC103852847 LOC103852876 LOC103852877 LOC103852878 LOC103852903 LOC103852910 LOC103852918 LOC103852945 LOC103852978 LOC103852994
LOC103852999 LOC103853010 LOC103853033 LOC103853046 LOC103853068 LOC103853075 LOC103853077 LOC103853113 LOC103853124 LOC103853135 LOC103853168 LOC103853175 LOC103853179 LOC103853183 LOC103853213 LOC103853241 LOC103853262 LOC103853265 LOC103853360 LOC103853370 LOC103853481 LOC103853483 LOC103853530 LOC103853547 LOC103853570
LOC103853574 LOC103853582 LOC103853607 LOC103853613 LOC103853615 LOC103853639 LOC103853692 LOC103853697 LOC103853741 LOC103853763 LOC103853795 LOC103853804 LOC103853839 LOC103853859 LOC103853875 LOC103853905 LOC103853915 LOC103854002 LOC103854030 LOC103854041 LOC103854055 LOC103854081 LOC103854088 LOC103854089 LOC103854092
LOC103854112 LOC103854145 LOC103854191 LOC103854220 LOC103854241 LOC103854280 LOC103854300 LOC103854382 LOC103854395 LOC103854399 LOC103854441 LOC103854477 LOC103854490 LOC103854500 LOC103854507 LOC103854530 LOC103854565 LOC103854647 LOC103854654 LOC103854676 LOC103854677 LOC103854679 LOC103854743 LOC103854744 LOC103854808
LOC103854882 LOC103854891 LOC103854929 LOC103854931 LOC103854939 LOC103854946 LOC103854961 LOC103854974 LOC103855006 LOC103855065 LOC103855156 LOC103855183 LOC103855199 LOC103855224 LOC103855255 LOC103855274 LOC103855279 LOC103855290 LOC103855302 LOC103855331 LOC103855359 LOC103855361 LOC103855362 LOC103855365 LOC103855373
LOC103855378 LOC103855425 LOC103855453 LOC103855458 LOC103855466 LOC103855483 LOC103855569 LOC103855589 LOC103855608 LOC103855625 LOC103855636 LOC103855647 LOC103855661 LOC103855662 LOC103855696 LOC103855699 LOC103855704 LOC103855718 LOC103855816 LOC103855866 LOC103855876 LOC103855894 LOC103855897 LOC103855900 LOC103855902
LOC103855929 LOC103855947 LOC103855948 LOC103855989 LOC103855991 LOC103856001 LOC103856121 LOC103856166 LOC103856176 LOC103856184 LOC103856218 LOC103856249 LOC103856296 LOC103856297 LOC103856304 LOC103856305 LOC103856347 LOC103856349 LOC103856353 LOC103856402 LOC103856403 LOC103856411 LOC103856412 LOC103856425 LOC103856426
LOC103856445 LOC103856450 LOC103856487 LOC103856489 LOC103856502 LOC103856528 LOC103856534 LOC103856593 LOC103856609 LOC103856632 LOC103856670 LOC103856692 LOC103856777 LOC103856869 LOC103856893 LOC103856897 LOC103856956 LOC103856969 LOC103856978 LOC103856981 LOC103857002 LOC103857017 LOC103857050 LOC103857166 LOC103857175
LOC103857178 LOC103857195 LOC103857200 LOC103857201 LOC103857213 LOC103857235 LOC103857236 LOC103857253 LOC103857260 LOC103857265 LOC103857279 LOC103857292 LOC103857304 LOC103857317 LOC103857349 LOC103857399 LOC103857402 LOC103857441 LOC103857447 LOC103857450 LOC103857525 LOC103857547 LOC103857562 LOC103857584 LOC103857646
LOC103857661 LOC103857668 LOC103857669 LOC103857670 LOC103857686 LOC103857781 LOC103857787 LOC103857845 LOC103857851 LOC103857886 LOC103857920 LOC103857923 LOC103857942 LOC103857944 LOC103857951 LOC103857952 LOC103857969 LOC103858007 LOC103858017 LOC103858072 LOC103858074 LOC103858101 LOC103858112 LOC103858198 LOC103858253
LOC103858257 LOC103858451 LOC103858453 LOC103858461 LOC103858561 LOC103858584 LOC103858609 LOC103858614 LOC103858669 LOC103858757 LOC103858771 LOC103858823 LOC103858829 LOC103858964 LOC103858967 LOC103859031 LOC103859085 LOC103859107 LOC103859150 LOC103859161 LOC103859166 LOC103859167 LOC103859185 LOC103859186 LOC103859201
LOC103859210 LOC103859214 LOC103859238 LOC103859253 LOC103859264 LOC103859265 LOC103859351 LOC103859358 LOC103859401 LOC103859402 LOC103859410 LOC103859414 LOC103859421 LOC103859485 LOC103859486 LOC103859491 LOC103859505 LOC103859558 LOC103859561 LOC103859570 LOC103859608 LOC103859664 LOC103859690 LOC103859699 LOC103859769
LOC103859772 LOC103859792 LOC103859825 LOC103859840 LOC103859844 LOC103859890 LOC103859894 LOC103859900 LOC103859907 LOC103859909 LOC103859924 LOC103859987 LOC103860013 LOC103860019 LOC103860041 LOC103860118 LOC103860127 LOC103860242 LOC103860271 LOC103860276 LOC103860301 LOC103860313 LOC103860327 LOC103860382 LOC103860416
LOC103860417 LOC103860430 LOC103860435 LOC103860454 LOC103860498 LOC103860509 LOC103860558 LOC103860589 LOC103860637 LOC103860662 LOC103860678 LOC103860725 LOC103860763 LOC103860777 LOC103860778 LOC103860788 LOC103860836 LOC103860842 LOC103860860 LOC103860920 LOC103860930 LOC103861057 LOC103861076 LOC103861077 LOC103861081
LOC103861085 LOC103861092 LOC103861095 LOC103861128 LOC103861139 LOC103861185 LOC103861204 LOC103861212 LOC103861224 LOC103861234 LOC103861241 LOC103861303 LOC103861305 LOC103861308 LOC103861343 LOC103861347 LOC103861348 LOC103861395 LOC103861396 LOC103861418 LOC103861419 LOC103861422 LOC103861466 LOC103861470 LOC103861572
LOC103861587 LOC103861631 LOC103861643 LOC103861651 LOC103861652 LOC103861698 LOC103861735 LOC103861749 LOC103861787 LOC103861799 LOC103861819 LOC103861987 LOC103862005 LOC103862015 LOC103862035 LOC103862044 LOC103862057 LOC103862060 LOC103862079 LOC103862093 LOC103862104 LOC103862120 LOC103862122 LOC103862123 LOC103862173
LOC103862213 LOC103862214 LOC103862237 LOC103862258 LOC103862259 LOC103862267 LOC103862282 LOC103862294 LOC103862295 LOC103862305 LOC103862311 LOC103862328 LOC103862336 LOC103862364 LOC103862372 LOC103862377 LOC103862395 LOC103862423 LOC103862431 LOC103862440 LOC103862495 LOC103862498 LOC103862521 LOC103862586 LOC103862621
LOC103862627 LOC103862648 LOC103862685 LOC103862689 LOC103862722 LOC103862729 LOC103862746 LOC103862774 LOC103862775 LOC103862790 LOC103862822 LOC103862846 LOC103862857 LOC103862882 LOC103862884 LOC103862892 LOC103862897 LOC103862898 LOC103862905 LOC103862924 LOC103862963 LOC103863005 LOC103863007 LOC103863100 LOC103863107
LOC103863108 LOC103863109 LOC103863118 LOC103863187 LOC103863195 LOC103863200 LOC103863202 LOC103863212 LOC103863231 LOC103863232 LOC103863244 LOC103863281 LOC103863288 LOC103863361 LOC103863386 LOC103863394 LOC103863401 LOC103863444 LOC103863449 LOC103863469 LOC103863482 LOC103863501 LOC103863505 LOC103863512 LOC103863513
LOC103863561 LOC103863603 LOC103863606 LOC103863649 LOC103863681 LOC103863734 LOC103863837 LOC103863852 LOC103863875 LOC103863878 LOC103863895 LOC103864016 LOC103864022 LOC103864038 LOC103864039 LOC103864050 LOC103864052 LOC103864063 LOC103864107 LOC103864110 LOC103864186 LOC103864220 LOC103864242 LOC103864311 LOC103864321
LOC103864322 LOC103864323 LOC103864389 LOC103864426 LOC103864440 LOC103864444 LOC103864448 LOC103864466 LOC103864484 LOC103864494 LOC103864501 LOC103864513 LOC103864580 LOC103864588 LOC103864637 LOC103864661 LOC103864666 LOC103864727 LOC103864829 LOC103864860 LOC103864885 LOC103864892 LOC103864913 LOC103864959 LOC103864966
LOC103864981 LOC103864986 LOC103865039 LOC103865047 LOC103865129 LOC103865160 LOC103865176 LOC103865192 LOC103865203 LOC103865249 LOC103865323 LOC103865326 LOC103865374 LOC103865375 LOC103865391 LOC103865421 LOC103865437 LOC103865486 LOC103865490 LOC103865518 LOC103865519 LOC103865527 LOC103865531 LOC103865542 LOC103865584
LOC103865618 LOC103865665 LOC103865746 LOC103865790 LOC103865793 LOC103865794 LOC103865810 LOC103865812 LOC103865864 LOC103865870 LOC103865904 LOC103865978 LOC103866015 LOC103866052 LOC103866078 LOC103866079 LOC103866104 LOC103866115 LOC103866118 LOC103866132 LOC103866175 LOC103866189 LOC103866191 LOC103866241 LOC103866249
LOC103866283 LOC103866306 LOC103866309 LOC103866310 LOC103866311 LOC103866331 LOC103866334 LOC103866359 LOC103866366 LOC103866370 LOC103866429 LOC103866432 LOC103866458 LOC103866482 LOC103866484 LOC103866516 LOC103866527 LOC103866530 LOC103866536 LOC103866587 LOC103866658 LOC103866667 LOC103866720 LOC103866739 LOC103866748
LOC103866785 LOC103866786 LOC103866832 LOC103866837 LOC103866840 LOC103866855 LOC103866869 LOC103866916 LOC103866917 LOC103866976 LOC103866995 LOC103867010 LOC103867030 LOC103867074 LOC103867075 LOC103867100 LOC103867140 LOC103867142 LOC103867144 LOC103867161 LOC103867174 LOC103867190 LOC103867191 LOC103867215 LOC103867299
LOC103867344 LOC103867361 LOC103867379 LOC103867390 LOC103867429 LOC103867430 LOC103867434 LOC103867525 LOC103867528 LOC103867548 LOC103867549 LOC103867589 LOC103867599 LOC103867612 LOC103867653 LOC103867664 LOC103867665 LOC103867682 LOC103867697 LOC103867704 LOC103867705 LOC103867743 LOC103867746 LOC103867765 LOC103867788
LOC103867791 LOC103867831 LOC103867856 LOC103867862 LOC103867895 LOC103867897 LOC103867934 LOC103867952 LOC103867987 LOC103867995 LOC103868004 LOC103868028 LOC103868029 LOC103868036 LOC103868037 LOC103868043 LOC103868065 LOC103868066 LOC103868122 LOC103868149 LOC103868153 LOC103868195 LOC103868237 LOC103868275 LOC103868296
LOC103868303 LOC103868317 LOC103868323 LOC103868331 LOC103868333 LOC103868353 LOC103868371 LOC103868379 LOC103868381 LOC103868386 LOC103868402 LOC103868403 LOC103868407 LOC103868435 LOC103868489 LOC103868521 LOC103868526 LOC103868527 LOC103868580 LOC103868586 LOC103868587 LOC103868588 LOC103868610 LOC103868634 LOC103868655
LOC103868666 LOC103868672 LOC103868730 LOC103868732 LOC103868742 LOC103868816 LOC103868819 LOC103868823 LOC103868860 LOC103868882 LOC103868900 LOC103868901 LOC103868902 LOC103868920 LOC103868921 LOC103868940 LOC103868946 LOC103868974 LOC103869011 LOC103869019 LOC103869065 LOC103869073 LOC103869097 LOC103869098 LOC103869111
LOC103869118 LOC103869119 LOC103869272 LOC103869273 LOC103869292 LOC103869337 LOC103869340 LOC103869355 LOC103869371 LOC103869411 LOC103869426 LOC103869463 LOC103869480 LOC103869488 LOC103869508 LOC103869518 LOC103869532 LOC103869535 LOC103869566 LOC103869567 LOC103869616 LOC103869623 LOC103869637 LOC103869647 LOC103869660
LOC103869664 LOC103869678 LOC103869703 LOC103869704 LOC103869710 LOC103869713 LOC103869731 LOC103869793 LOC103869852 LOC103869886 LOC103869892 LOC103869919 LOC103869928 LOC103869957 LOC103869964 LOC103869994 LOC103870029 LOC103870045 LOC103870060 LOC103870071 LOC103870086 LOC103870088 LOC103870116 LOC103870120 LOC103870159
LOC103870176 LOC103870185 LOC103870187 LOC103870261 LOC103870301 LOC103870321 LOC103870332 LOC103870348 LOC103870350 LOC103870370 LOC103870409 LOC103870518 LOC103870527 LOC103870560 LOC103870574 LOC103870611 LOC103870747 LOC103870761 LOC103870866 LOC103870947 LOC103870970 LOC103871009 LOC103871027 LOC103871031 LOC103871063
LOC103871077 LOC103871129 LOC103871131 LOC103871141 LOC103871164 LOC103871169 LOC103871175 LOC103871216 LOC103871314 LOC103871320 LOC103871344 LOC103871347 LOC103871389 LOC103871430 LOC103871507 LOC103871511 LOC103871513 LOC103871526 LOC103871527 LOC103871552 LOC103871554 LOC103871569 LOC103871628 LOC103871649 LOC103871653
LOC103871700 LOC103871735 LOC103871741 LOC103871762 LOC103871819 LOC103871843 LOC103871876 LOC103871906 LOC103871913 LOC103871979 LOC103872026 LOC103872051 LOC103872065 LOC103872090 LOC103872091 LOC103872105 LOC103872116 LOC103872136 LOC103872140 LOC103872219 LOC103872227 LOC103872251 LOC103872252 LOC103872274 LOC103872298
LOC103872321 LOC103872329 LOC103872336 LOC103872347 LOC103872355 LOC103872381 LOC103872390 LOC103872401 LOC103872402 LOC103872419 LOC103872462 LOC103872482 LOC103872497 LOC103872499 LOC103872529 LOC103872597 LOC103872601 LOC103872665 LOC103872674 LOC103872705 LOC103872707 LOC103872728 LOC103872729 LOC103872738 LOC103872775
LOC103872788 LOC103872819 LOC103872820 LOC103872826 LOC103872827 LOC103872830 LOC103872842 LOC103872861 LOC103872903 LOC103872935 LOC103873003 LOC103873005 LOC103873010 LOC103873017 LOC103873025 LOC103873063 LOC103873071 LOC103873078 LOC103873085 LOC103873104 LOC103873135 LOC103873144 LOC103873153 LOC103873169 LOC103873184
LOC103873195 LOC103873196 LOC103873228 LOC103873236 LOC103873237 LOC103873242 LOC103873257 LOC103873273 LOC103873287 LOC103873299 LOC103873319 LOC103873350 LOC103873359 LOC103873395 LOC103873403 LOC103873415 LOC103873428 LOC103873468 LOC103873475 LOC103873496 LOC103873535 LOC103873545 LOC103873551 LOC103873553 LOC103873563
LOC103873566 LOC103873576 LOC103873580 LOC103873586 LOC103873630 LOC103873631 LOC103873638 LOC103873639 LOC103873652 LOC103873697 LOC103873741 LOC103873743 LOC103873750 LOC103873816 LOC103873821 LOC103873874 LOC103873891 LOC103873899 LOC103873937 LOC103873938 LOC103873948 LOC103873957 LOC103873964 LOC103873982 LOC103874010
LOC103874011 LOC103874012 LOC103874024 LOC103874080 LOC103874093 LOC103874147 LOC103874158 LOC103874198 LOC103874253 LOC103874259 LOC103874271 LOC103874282 LOC103874286 LOC103874295 LOC103874318 LOC103874335 LOC103874336 LOC103874351 LOC103874364 LOC103874375 LOC103874384 LOC103874413 LOC103874419 LOC103874519 LOC103874523
LOC103874537 LOC103874595 LOC103874602 LOC103874612 LOC103874630 LOC103874631 LOC103874658 LOC103874677 LOC103874753 LOC103874769 LOC103874771 LOC103874804 LOC103874812 LOC103874829 LOC103874854 LOC103874896 LOC103874897 LOC103874952 LOC103874953 LOC103875014 LOC103875098 LOC103875102 LOC103875110 LOC103875112 LOC103875126
LOC103875135 LOC103875194 LOC103875259 LOC103875260 LOC103875377 LOC103875394 LOC103875395 LOC103875425 MIR172A MIR5725 TRNAA-CGC TRNAD-GUC TRNAF-GAA TRNAG-GCC TRNAI-UAU TRNAK-UUU TRNAL-CAG TRNAM-CAU TRNAN-GUU TRNAP-AGG TRNAQ-CUG TRNAR-CCU TRNAR-UCU TRNAS-UGA TRNAY-GUA
